Cowden syndrome 4
Mus musculus, Rat Genome Database disease ontology annotations

A Cowden syndrome that has material basis in heterozygous germline hypermethylation of the KLLN gene on chromosome 10q23.

Identifier: DOID:0081000
Synonyms: CWS4
Parent terms: is a Cowden syndrome
Evidence codes: ISO sequence orthology

Genes annotated directly (2):
- Gm36566 (predicted gene, 36566): ISO from OMIM; ISO from ClinVar PMID:25741868
- Pten (phosphatase and tensin homolog): ISO from ClinVar PMID:10555148
